Organism: Ptilonorhynchus violaceus. Proteins placed by automatic annotation (unreviewed entries).

Sub-pathway: GMP from XMP (L-Gln route)
Step 1 of 1: GMP synthase (glutamine-hydrolyzing) (EC 6.3.5.2). Genes: Gmps (PTIVIO_R00296, A0A7K6C2N6)
  XMP + L-glutamine + ATP + H2O = GMP + L-glutamate + AMP + diphosphate + 2 H(+) [RHEA:11680]

Pathway: GMP biosynthesis (purine metabolism) in Ptilonorhynchus violaceus.
